Organism: Perca fluviatilis. Proteins placed by automatic annotation (unreviewed entries).

Sub-pathway: (S)-lactate from pyruvate
Step 1 of 1: L-lactate dehydrogenase (EC 1.1.1.27). Genes: PFLUV_G00268580 (A0A6A5E9H7), PFLUV_G00101160 (A0A6A5ECW5), PFLUV_G00099890 (A0A6A5FBS9)
  (S)-lactate + NAD(+) = pyruvate + NADH + H(+) [RHEA:23444]

Pathway: pyruvate fermentation to lactate (fermentation) in Perca fluviatilis.
